Pathway: Monobactam biosynthesis - Pseudomonas azerbaijanorientalis
KEGG pathway paze00261
Organism: Pseudomonas azerbaijanorientalis (Prokaryotes > Bacteria > other Gammaproteobacteria > Pseudomonas)
Projected from a reference pathway through KEGG orthologs, so not all of it need apply to this organism.
Class: Metabolism > Biosynthesis of other secondary metabolites

Monobactams are beta-lactam antibiotics containing a monocyclic beta-lactam nucleus, which is structurally different from penicillin and cephalosporin core structures with another fused ring. This diagram shows biosynthesis of nocardicin A, a naturally occurring monobactam, via the pentapeptide formed by condensation of L-4-hydroxyphenylglycine (L-pHPG), L-arginine and L-serine. Other naturally occurring monobactams are also shown but the biosynthetic pathway is not yet fully characterized. Sulfazecin and other 3-aminomonobactamic acid derivatives are derived from serine or threonine, and tabtoxinine-beta-lactam is a phytotoxin. Aztreonam, a synthetic monobactam originally isolated as SQ 26,180 from Chromobacterium violaceum, is the first clinically used monobactam.

Reactions
- L-4-Hydroxyphenylglycine + L-Arginine + L-Serine => Nocardicin G. 5 ATP + 3 L-4-Hydroxyphenylglycine + L-Arginine + L-Serine + H2O <=> 5 AMP + 5 Diphosphate + Nocardicin G + L-4-Hydroxyphenylglycyl-L-arginine (R10880). Catalysed by MbtH protein: KSS91_08435.
- L-Aspartate => 4-Phospho-L-aspartate. ATP + L-Aspartate <=> ADP + 4-Phospho-L-aspartate (R00480, EC 2.7.2.4). Catalysed by aspartate kinase: KSS91_22380.
- Sulfate => Adenylyl sulfate. ATP + Sulfate <=> Diphosphate + Adenylyl sulfate (R00529, EC 2.7.7.4). Catalysed by bifunctional enzyme CysN/CysC: cysN (KSS91_04825); sulfate adenylyltransferase subunit 2: cysD (KSS91_04820).
- Pyruvate + L-Aspartate 4-semialdehyde => (2S,4S)-4-Hydroxy-2,3,4,5-tetrahydrodipicolinate. L-Aspartate 4-semialdehyde + Pyruvate <=> (2S,4S)-4-Hydroxy-2,3,4,5-tetrahydrodipicolinate + H2O (R10147, EC 4.3.3.7). Catalysed by 4-hydroxy-tetrahydrodipicolinate synthase: KSS91_07080, dapA (KSS91_07325), dapA (KSS91_10570).
- (2S,4S)-4-Hydroxy-2,3,4,5-tetrahydrodipicolinate => 2,3,4,5-Tetrahydrodipicolinate. 2,3,4,5-Tetrahydrodipicolinate + NAD+ + H2O <=> (2S,4S)-4-Hydroxy-2,3,4,5-tetrahydrodipicolinate + NADH + H+ (R04198, EC 1.17.1.8). Catalysed by 4-hydroxy-tetrahydrodipicolinate reductase: dapB (KSS91_04285).
- (2S,4S)-4-Hydroxy-2,3,4,5-tetrahydrodipicolinate => 2,3,4,5-Tetrahydrodipicolinate. 2,3,4,5-Tetrahydrodipicolinate + NADP+ + H2O <=> (2S,4S)-4-Hydroxy-2,3,4,5-tetrahydrodipicolinate + NADPH + H+ (R04199, EC 1.17.1.8). Catalysed by 4-hydroxy-tetrahydrodipicolinate reductase: dapB.
- Tabtoxinine-beta-lactam => N1-Acetyl-tabtoxinine-beta-lactam. Acetyl-CoA + Tabtoxinine-beta-lactam <=> CoA + N1-Acetyl-tabtoxinine-beta-lactam (R10893, EC 2.3.1.-). Catalysed by acetyltransferase: KSS91_03445.

Other genes on the map
- asd (KSS91_09665): aspartate-semialdehyde dehydrogenase [K00133; EC 1.2.1.11]
